D-alanine degradation in Kosakonia oryziphila

Class: Amino-acid degradation. Proteins placed by automatic annotation (unreviewed entries).

Sub-pathway: NH(3) and pyruvate from D-alanine
Step 1 of 1. Genes: dadA (GA0061070_10063, A0A1C4AW61)
  a D-alpha-amino acid + A + H2O = a 2-oxocarboxylate + AH2 + NH4(+) [RHEA:18125]
